One subsystem of Gut microbiome atlas model msp_0188, a genome-scale metabolic model of Erysipelatoclostridium sp1 (metagenomic species pangenome msp_0188): 9 reactions.
The model file names no subsystems; reactions are grouped by the subsystem or pathway that their identifiers have in BiGG, VMH, KEGG or MetaCyc, so a group may be only a fragment of its pathway.

reaction | equation | compartment | EC | gene rule | PMID
Formate:NAD+ oxidoreductase | NAD + Formate -> NADH + CO2 | cytosol | 1.2.1.2 | - | -
glycine synthase | NAD + Glycine + Tetrahydrofolate <-> NADH + CO2 + NH3 + 5-10-Methylenetetrahydrofolate | cytosol | 2.1.2.10 | - | -
2-Phosphoglycolate phosphohydrolase | H2O + 2-Phosphoglycolate -> Phosphate + H+ + Glycolate | cytosol | 3.1.3.18 | - | -
(S)-2-Hydroxy-acid:oxygen 2-oxidoreductase | O2 + Glycolate -> H2O2 + Glyoxalate | cytosol | 1.1.3.15 | - | -
Glycolate:NADP+ oxidoreductase | NADPH + Glyoxalate + H+ -> NADP + Glycolate | cytosol | 1.1.1.79, 1.1.1.26 | - | -
Glycolate:NAD+ oxidoreductase | NADH + Glyoxalate + H+ -> NAD + Glycolate | cytosol | 1.1.1.26, 1.1.1.29 | - | -
Glycol:NAD+ oxidoreductase | NAD + 1,2-Ethanediol <-> NADH + H+ + Glycolaldehyde | cytosol | 1.1.1.77 | - | -
(R)-3-Hydroxybutanoyl-CoA:NADP+ oxidoreductase | NADPH + H+ + Acetoacetyl-CoA -> NADP + (R)-3-Hydroxybutanoyl-CoA | cytosol | 1.1.1.36 | - | -
L-Glutamate:ferredoxin oxidoreductase (transaminating) | 2-Oxoglutarate + L-Glutamine + 2 H+ + 2 Reducedferredoxin -> 2 L-Glutamate + 2 Oxidizedferredoxin | cytosol | 1.4.7.1 | - | -

Subsystem: Glyoxylate and dicarboxylate metabolism